Organism: Daucus carota
Source: MapMan bin assignment (PLAZA 5.0)

MPP10 module (4):
DCAR_031351, DCAR_016093, DCAR_030970, DCAR_010215

Factor (1):
DCAR_019312

Factor (1):
DCAR_015239

Factor (1):
DCAR_020613

Factor (1):
DCAR_005486

Factor (1):
DCAR_013722

Factor (1):
DCAR_006045

UtpA module (7):
DCAR_018371, DCAR_032227, DCAR_027698, DCAR_009874, DCAR_004814, DCAR_012822, DCAR_032226

UtpB module (5):
DCAR_002684, DCAR_014578, DCAR_015254, DCAR_020803, DCAR_028193

UtpC module (2):
DCAR_017293, DCAR_026285

Factor (1):
DCAR_002270

Factor (1):
DCAR_022184

Factor (1):
DCAR_013032

Factor (1):
DCAR_003859

Factor (1):
DCAR_016871

MapMan bin: Protein biosynthesis > ribosome biogenesis > small ribosomal subunit (SSU) > SSU processome > pre-40S ribosomal subunit nuclear assembly
Identifier: 17.1.3.2.1
Parent bin: Protein biosynthesis > ribosome biogenesis > small ribosomal subunit (SSU) > SSU processome
Child terms with annotated genes: Protein biosynthesis > ribosome biogenesis > small ribosomal subunit (SSU) > SSU processome > pre-40S ribosomal subunit nuclear assembly > MPP10 module (4); Protein biosynthesis > ribosome biogenesis > small ribosomal subunit (SSU) > SSU processome > pre-40S ribosomal subunit nuclear assembly > assembly factor (UTP7) (1); Protein biosynthesis > ribosome biogenesis > small ribosomal subunit (SSU) > SSU processome > pre-40S ribosomal subunit nuclear assembly > assembly factor (UTP14) (1); Protein biosynthesis > ribosome biogenesis > small ribosomal subunit (SSU) > SSU processome > pre-40S ribosomal subunit nuclear assembly > assembly factor (UTP11) (1); Protein biosynthesis > ribosome biogenesis > small ribosomal subunit (SSU) > SSU processome > pre-40S ribosomal subunit nuclear assembly > assembly factor (NOC4) (1); Protein biosynthesis > ribosome biogenesis > small ribosomal subunit (SSU) > SSU processome > pre-40S ribosomal subunit nuclear assembly > assembly factor (SWA3/RH36) (1); Protein biosynthesis > ribosome biogenesis > small ribosomal subunit (SSU) > SSU processome > pre-40S ribosomal subunit nuclear assembly > assembly factor (FAP7) (1); Protein biosynthesis > ribosome biogenesis > small ribosomal subunit (SSU) > SSU processome > pre-40S ribosomal subunit nuclear assembly > UtpA module (7); Protein biosynthesis > ribosome biogenesis > small ribosomal subunit (SSU) > SSU processome > pre-40S ribosomal subunit nuclear assembly > UtpB module (5); Protein biosynthesis > ribosome biogenesis > small ribosomal subunit (SSU) > SSU processome > pre-40S ribosomal subunit nuclear assembly > UtpC module (2); Protein biosynthesis > ribosome biogenesis > small ribosomal subunit (SSU) > SSU processome > pre-40S ribosomal subunit nuclear assembly > assembly factor (ENP1) (1); Protein biosynthesis > ribosome biogenesis > small ribosomal subunit (SSU) > SSU processome > pre-40S ribosomal subunit nuclear assembly > assembly factor (UTP2/NOP14) (1); Protein biosynthesis > ribosome biogenesis > small ribosomal subunit (SSU) > SSU processome > pre-40S ribosomal subunit nuclear assembly > assembly factor (Sof1) (1); Protein biosynthesis > ribosome biogenesis > small ribosomal subunit (SSU) > SSU processome > pre-40S ribosomal subunit nuclear assembly > assembly factor (Rrp9/YAO1) (1); Protein biosynthesis > ribosome biogenesis > small ribosomal subunit (SSU) > SSU processome > pre-40S ribosomal subunit nuclear assembly > assembly factor (RRP5) (1)
